Phenylalanine metabolism - Bacteriovorax stolpii
KEGG pathway bsto00360
Organism: Bacteriovorax stolpii (Prokaryotes > Bacteria > Bdellovibrionota > Bacteriovorax)
The steps and any description are KEGG's general ones. This genome's genes are matched to them by orthology.
Class: Metabolism > Amino acid metabolism

[Reactions]
* Phenylacetyl-CoA => 2-(1,2-Epoxy-1,2-dihydrophenyl)acetyl-CoA. Phenylacetyl-CoA + Oxygen + NADPH + H+ <=> 2-(1,2-Epoxy-1,2-dihydrophenyl)acetyl-CoA + H2O + NADP+ (R09838, EC 1.14.13.149). Catalysed by ring-1,2-phenylacetyl-CoA epoxidase subunit PaaA: C0V70_08115.
* 2-(1,2-Epoxy-1,2-dihydrophenyl)acetyl-CoA <=> 2-Oxepin-2(3H)-ylideneacetyl-CoA (R09837, EC 5.3.3.18). Catalysed by 2-(1,2-epoxy-1,2-dihydrophenyl)acetyl-CoA isomerase: C0V70_08120.
* 3-Oxo-5,6-dehydrosuberyl-CoA => 5-Carboxy-2-pentenoyl-CoA. 3-Oxo-5,6-dehydrosuberyl-CoA + CoA <=> 5-Carboxy-2-pentenoyl-CoA + Acetyl-CoA (R09839, EC 2.3.1.223). Catalysed by 2-(1,2-epoxy-1,2-dihydrophenyl)acetyl-CoA isomerase: C0V70_08120.
* 5-Carboxy-2-pentenoyl-CoA => (3S)-3-Hydroxyadipyl-CoA. 5-Carboxy-2-pentenoyl-CoA + H2O <=> (3S)-3-Hydroxyadipyl-CoA (R06942, EC 4.2.1.17). Catalysed by enoyl-CoA hydratase: C0V70_08125.
* (3S)-3-Hydroxyadipyl-CoA => 3-Oxoadipyl-CoA. (3S)-3-Hydroxyadipyl-CoA + NAD+ <=> 3-Oxoadipyl-CoA + NADH + H+ (R06941, EC 1.1.1.157). Catalysed by 3-hydroxybutyryl-CoA dehydrogenase: C0V70_08105, C0V70_08110, C0V70_14675.
* Phenylpyruvate <=> L-Phenylalanine. L-Phenylalanine + 2-Oxoglutarate <=> Phenylpyruvate + L-Glutamate (R00694, EC 2.6.1.1, 2.6.1.9). Catalysed by aspartate aminotransferase: C0V70_03655, C0V70_09835; histidinol-phosphate aminotransferase: C0V70_17050.
* L-Phenylalanine => 2-Phenylacetamide. L-Phenylalanine + Oxygen <=> 2-Phenylacetamide + CO2 (R00698, EC 1.11.1.21). Catalysed by catalase-peroxidase: katG (C0V70_04450).
* L-Phenylalanine => L-Tyrosine. Tetrahydrobiopterin + L-Phenylalanine + Oxygen <=> Dihydrobiopterin + L-Tyrosine + H2O (R01795, EC 1.14.16.1). Catalysed by phenylalanine-4-hydroxylase: phhA (C0V70_13310).
